Solute transport > carrier-mediated transport > MFS superfamily > sugar transporter (SUT/SUC)
Digitaria exilis, MapMan bin assignment (PLAZA 5.0)

Identifier: 24.2.2.4
Parent bin: Solute transport > carrier-mediated transport > MFS superfamily

Genes assigned to this bin (10):
Dexi9A01G0045750 Dexi1B01G0017040 Dexi1A01G0032110 Dexi1B01G0031090 Dexi9B01G0023330 Dexi3A01G0036850 Dexi9A01G0023930 Dexi3B01G0038710 Dexi1A01G0018120 Dexi9B01G0045020
